(R)-pantothenate biosynthesis in Thermodesulfobacterium commune DSM 2178

Class: Cofactor biosynthesis. Proteins placed by automatic annotation (unreviewed entries).

Sub-pathway: (R)-pantoate from 3-methyl-2-oxobutanoate
Step 1 of 2: 3-methyl-2-oxobutanoate hydroxymethyltransferase (EC 2.1.2.11). Genes: panB (HL41_05980, A0A075WSS1)
  (6R)-5,10-methylene-5,6,7,8-tetrahydrofolate + 3-methyl-2-oxobutanoate + H2O = 2-dehydropantoate + (6S)-5,6,7,8-tetrahydrofolate [RHEA:11824]
Step 2 of 2: 2-dehydropantoate 2-reductase (EC 1.1.1.169). Genes: HL41_02520 (A0A075WYN7)
  (R)-pantoate + NADP(+) = 2-dehydropantoate + NADPH + H(+) [RHEA:16233]

Sub-pathway: beta-alanine from L-aspartate
Step 1 of 1: aspartate 1-decarboxylase (EC 4.1.1.11). Genes: panD (HL41_09055, A0A075WV36)
  L-aspartate + H(+) = beta-alanine + CO2 [RHEA:19497]

Sub-pathway: (R)-pantothenate from (R)-pantoate and beta-alanine
Step 1 of 1: pantoate--beta-alanine ligase (AMP-forming) (EC 6.3.2.1). Genes: panC (HL41_09050, A0A075WUX6)
  (R)-pantoate + beta-alanine + ATP = (R)-pantothenate + AMP + diphosphate + H(+) [RHEA:10912]
